Organism: Chimaeribacter arupi. Proteins placed by automatic annotation (unreviewed entries).

Member: pyrroloquinoline-quinone synthase (EC 1.3.3.11). Genes: pqqC (CYR34_19880, A0A2N5EHZ9)
  6-(2-amino-2-carboxyethyl)-7,8-dioxo-1,2,3,4,7,8-hexahydroquinoline-2,4-dicarboxylate + 3 O2 = pyrroloquinoline quinone + 2 H2O2 + 2 H2O + H(+) [RHEA:10692]
Member: PqqA peptide cyclase (EC 1.21.98.4). Genes: pqqE (CYR34_19870, A0A2N5EI00)
  [PQQ precursor protein] + S-adenosyl-L-methionine = E-Y cross-linked-[PQQ precursor protein] + 5'-deoxyadenosine + L-methionine + H(+) [RHEA:56836]
Other members. Genes: pqqD (CYR34_19875, A0A2N5EHY0), pqqF (CYR34_19865, A0A2N5EI15), pqqB (CYR34_19885, A0A2N5EI25), pqqA (CYR34_19890, A0A2N5EI35)

Pathway: pyrroloquinoline quinone biosynthesis (cofactor biosynthesis) in Chimaeribacter arupi.
